# Apoptosis - fly - Chiloscyllium plagiosum (whitespotted bambooshark)
KEGG pathway cpla04214
Organism: Chiloscyllium plagiosum (whitespotted bambooshark) (Eukaryotes > Animals > other Vertebrates > Cartilaginous fishes)
Projected from a reference pathway through KEGG orthologs, so not all of it need apply to this organism.
Class: Cellular Processes > Cell growth and death

Interactions and regulation (reference wiring, genes placed by orthology):
  Key: -> activation, -| inhibition, => induced expression, =| repressed expression, --- binding, -+- dissociation, ..> indirect effect, -/- lost interaction, ... state change.
  elf2a/elf1/122550440 [ELF1_2_4] => casp3b/casp7/122542999 [CASP7]
  prdx4 -| xiap
  xiap -| casp3b/casp7/122542999 [CASP7]; 122563987 [TRAF4]
  casp3b/casp7/122542999 [CASP7] -| btf3/btf3l4; lmnb1/lmnb2; eif5; parp1
  122563987 [TRAF4] -> map3k5/122563748 [MAP3K5]
  map3k5/122563748 [MAP3K5] -> mapk8a/mapk10/122556642 [JNK] (indirect effect)
  mapk8a/mapk10/122556642 [JNK] -> jun (phosphorylation)
  jun => dusp10
  dusp10 -| mapk8a/mapk10/122556642 [JNK]
  eif2ak3 -> atf4a
  atf4a -| xiap (repression)
  122555148 [HTRA2] -| xiap
  egfra -> 122542641 [KRAS]/122561572 [KRAS]
  122542641 [KRAS]/122561572 [KRAS] -> braf
  braf -> mapk1
  the complex of stk3 + sav1 + lats1/lats2 -| xiap (repression)
  atm -> tp63
  atr -> tp63
  traf6 -> the complex of tab2 + map3k7
  map3k7 -> map2k7 (phosphorylation)
  map2k7 -> mapk8a/mapk10/122556642 [JNK] (phosphorylation)

Genes:
  btf3 (122546880): nascent polypeptide-associated complex subunit beta [K01527]
  btf3l4 (122554335): nascent polypeptide-associated complex subunit beta [K01527]
  apaf1 (122561666): apoptotic protease-activating factor 1 isoform X1 [K02084]
  boka (122555696): Bcl-2-related ovarian killer protein [K02561]
  traf6 (122557956): TNF receptor-associated factor 6 [K03175; EC 2.3.2.27]
  eif5 (122553541): translation initiation factor 5 [K03262]
  prdx4 (122554891): peroxiredoxin-4 isoform X1 [K03386; EC 1.11.1.24]
  egfra (122549920): epidermal growth factor receptor-like isoform X1 [K04361; EC 2.7.10.1]
  braf (122559464): serine/threonine-protein kinase B-raf isoform X1 [K04365; EC 2.7.11.1]
  mapk1 (122562831): mitogen-activated protein kinase 1 [K04371; EC 2.7.11.24]
  atf4a (122542265): cyclic AMP-dependent transcription factor ATF-4 [K04374]
  122542999: caspase-3-like [K04397; EC 3.4.22.60]
  casp3b (122557770): caspase-3b [K04397; EC 3.4.22.60]
  casp7 (122561202): caspase-7 isoform X1 [K04397; EC 3.4.22.60]
  tab2 (122553035): TGF-beta-activated kinase 1 and MAP3K7-binding protein 2 [K04404]
  stk3 (122548834): serine/threonine-protein kinase 3 isoform X1 [K04412]
  map3k5 (122547340): mitogen-activated protein kinase kinase kinase 5 [K04426; EC 2.7.11.25]
  122563748: mitogen-activated protein kinase kinase kinase 5-like isoform X1 [K04426; EC 2.7.11.25]
  map3k7 (122546496): mitogen-activated protein kinase kinase kinase 7 isoform X1 [K04427; EC 2.7.11.25]
  map2k7 (122552163): dual specificity mitogen-activated protein kinase kinase 7 [K04431; EC 2.7.12.2]
  mapk8a (122541809): mitogen-activated protein kinase 8 isoform X1 [K04440; EC 2.7.11.24]
  mapk10 (122552873): mitogen-activated protein kinase 10 isoform X1 [K04440; EC 2.7.11.24]
  122556642: mitogen-activated protein kinase 9 isoform X1 [K04440; EC 2.7.11.24]
  jun (122554377): transcription factor AP-1 [K04448]
  xiap (122557310): E3 ubiquitin-protein ligase XIAP-like isoform X1 [K04725; EC 2.3.2.27]
  aifm1 (122557136): apoptosis-inducing factor 1 [K04727; EC 1.-.-.-]
  atm (122550707): serine-protein kinase ATM [K04728; EC 2.7.11.1]
  122559619: translocator protein-like [K05770]
  122562988: translocator protein-like [K05770]
  mfn2 (122540337): mitofusin-2 [K06030; EC 3.6.5.-]
  atr (122556218): serine/threonine-protein kinase ATR [K06640; EC 2.7.11.1]
  lmnb1 (122560839): lamin-B1 isoform X1 [K07611]
  lmnb2 (122565261): lamin-B2 [K07611]
  122542641: GTPase HRas-like [K07827]
  122561572: GTPase KRas isoform X1 [K07827]
  rhot1a (122562292): mitochondrial Rho GTPase 1 [K07870; EC 3.6.5.-]
  122555148: serine protease HTRA2, mitochondrial-like [K08669; EC 3.4.21.108]
  122549711: cytochrome c [K08738]
  122552009: cytochrome c [K08738]
  lats1 (122542906): serine/threonine-protein kinase LATS1 isoform X1 [K08791; EC 2.7.11.1]
  lats2 (122550738): serine/threonine-protein kinase LATS2 [K08791; EC 2.7.11.1]
  eif2ak3 (122554077): eukaryotic translation initiation factor 2-alpha kinase 3 isoform X1 [K08860; EC 2.7.11.1]
  elf2a (122539349): ETS-related transcription factor Elf-2a isoform X1 [K09428]
  122550440: ETS-related transcription factor Elf-1-like isoform X1 [K09428]
  elf1 (122557139): ETS-related transcription factor Elf-1 isoform X1 [K09428]
  122563987: TNF receptor-associated factor 4 [K09848]
  tp63 (122556095): tumor protein 63 isoform X1 [K10149]
  birc6 (122552671): baculoviral IAP repeat-containing protein 6 isoform X1 [K10586; EC 2.3.2.23]
  sav1 (122553589): scaffold protein salvador [K16686]
  dnm1l (122559569): dynamin-1-like protein isoform X1 [K17065; EC 3.6.5.5]
  dusp10 (122552857): dual specificity protein phosphatase 10 [K20216; EC 3.1.3.16, 3.1.3.48]
  parp1 (122548525): poly [ADP-ribose] polymerase 1 [K24070; EC 2.4.2.30]
